A KEGG organism pathway
Organism: Mauremys reevesii (Reeves's turtle) (Eukaryotes > Animals > Reptiles > Testudines)
Derived from the reference map by orthology, which does not show that the pathway is active here.

Reactions:
D-Glucose => D-Glucose 6-phosphate. ATP + D-Glucose <=> ADP + D-Glucose 6-phosphate (R00299, EC 2.7.1.1, 2.7.1.2). Catalysed by hexokinase: HK3 (120370352), LOC120397750 (120397750), HK1 (120409247), HKDC1 (120409248); glucokinase: GCK (120399219).

This pathway is Neomycin, kanamycin and gentamicin biosynthesis - Mauremys reevesii (Reeves's turtle).
KEGG pathway mrv00524
Class: Metabolism > Biosynthesis of other secondary metabolites
